XMP biosynthesis via salvage pathway in Vibrio furnissii

Class: Purine metabolism. Proteins placed by automatic annotation (unreviewed entries).

Sub-pathway: XMP from xanthine
Step 1 of 1: xanthine phosphoribosyltransferase (EC 2.4.2.22); hypoxanthine phosphoribosyltransferase (EC 2.4.2.8). Genes: gpt (AMR76_14845, A0A0Q2UXL2)
  XMP + diphosphate = xanthine + 5-phospho-alpha-D-ribose 1-diphosphate [RHEA:10800]
  GMP + diphosphate = guanine + 5-phospho-alpha-D-ribose 1-diphosphate [RHEA:25424]
  IMP + diphosphate = hypoxanthine + 5-phospho-alpha-D-ribose 1-diphosphate [RHEA:17973]
